UDP-alpha-D-xylose biosynthesis in Polyangium spumosum

Class: Nucleotide-sugar biosynthesis. Proteins placed by automatic annotation (unreviewed entries).

Other members. Genes: GF068_11525 (A0A6N7PKH6)
